Lipid metabolism > glycerolipid biosynthesis > phosphatidate > mitochondrial lysophosphatidate biosynthesis
Zostera marina, MapMan bin assignment (PLAZA 5.0)

Identifier: 5.2.1.3
Parent bin: Lipid metabolism > glycerolipid biosynthesis > phosphatidate
Child terms with annotated genes: Lipid metabolism > glycerolipid biosynthesis > phosphatidate > mitochondrial lysophosphatidate biosynthesis > glycerol-3-phosphate acyltransferase (GPAT1-3) (2)

Lipid metabolism > glycerolipid biosynthesis > phosphatidate > mitochondrial lysophosphatidate biosynthesis > glycerol-3-phosphate acyltransferase (GPAT1-3) (2):
Zosma03g34980, Zosma02g21020
